Glutathione biosynthesis in Gluconobacter roseus NBRC 3990

Class: Sulfur metabolism. Proteins placed by automatic annotation (unreviewed entries).

Sub-pathway: glutathione from L-cysteine and L-glutamate
Step 2 of 2: glutathione synthase (EC 6.3.2.3). Genes: gshB (GRO01_05630, A0A4Y3M3P6)
  gamma-L-glutamyl-L-cysteine + glycine + ATP = glutathione + ADP + phosphate + H(+) [RHEA:13557]
